Organism: Frigoriflavimonas asaccharolytica. Proteins placed by automatic annotation (unreviewed entries).

Sub-pathway: L-proline from L-glutamate 5-semialdehyde
Step 1 of 1: pyrroline-5-carboxylate reductase (EC 1.5.1.2). Genes: proC (HNQ03_001024, A0A8J8GAC0)
  L-proline + NAD(+) = (S)-1-pyrroline-5-carboxylate + NADH + 2 H(+) [RHEA:14105]
  L-proline + NADP(+) = (S)-1-pyrroline-5-carboxylate + NADPH + 2 H(+) [RHEA:14109]

Not placed at a step:
Other members. Genes: HNQ03_002500 (A0A8J8GA28)

Pathway: L-proline biosynthesis (amino-acid biosynthesis) in Frigoriflavimonas asaccharolytica.
